A KEGG organism pathway
Organism: Mugil cephalus (flathead mullet) (Eukaryotes > Animals > Fishes > other Teleostei)
Genes are placed on KEGG's reference pathway by orthology. The organism may not use every step.

Reactions
- cis-4-Hydroxy-D-proline => 1-Pyrroline-4-hydroxy-2-carboxylate. cis-4-Hydroxy-D-proline + Oxygen <=> 1-Pyrroline-4-hydroxy-2-carboxylate + Hydrogen peroxide (R04221, EC 1.4.3.3). Catalysed by D-amino-acid oxidase: 125012174.
- D-Ornithine => 5-Amino-2-oxopentanoic acid. D-Ornithine + H2O + Oxygen <=> 5-Amino-2-oxopentanoic acid + Ammonia + Hydrogen peroxide (R02457, EC 1.4.3.3). Catalysed by D-amino-acid oxidase: 125012174.
- D-Arginine => 5-Guanidino-2-oxopentanoate. D-Arginine + H2O + Oxygen <=> 5-Guanidino-2-oxopentanoate + Ammonia + Hydrogen peroxide (R02923, EC 1.4.3.3). Catalysed by D-amino-acid oxidase: 125012174.
- D-Aspartate => Oxaloacetate. D-Aspartate + H2O + Oxygen <=> Oxaloacetate + Ammonia + Hydrogen peroxide (R00359, EC 1.4.3.1). Catalysed by D-aspartate oxidase: ddo (125023408).
- D-Glutamine => D-Glutamate. D-Glutamine + H2O <=> D-Glutamate + Ammonia (R01579, EC 3.5.1.2). Catalysed by glutaminase: 125000722, gls2b (125006424), glsb (125017358), 125021691.
- D-Glutamate => 5-Oxo-D-proline. D-Glutamate <=> 5-Oxo-D-proline + H2O (R01583, EC 4.2.1.48). Catalysed by D-glutamate cyclase: dglucy (125023124).
- D-Serine <=> Pyruvate. D-Serine <=> Pyruvate + Ammonia (R00221, EC 4.3.1.18). Catalysed by D-serine ammonia-lyase: zgc:162816 (125010498).
- D-Proline => 1-Pyrroline-2-carboxylate. D-Proline + Oxygen <=> 1-Pyrroline-2-carboxylate + Hydrogen peroxide (R02894, EC 1.4.3.3). Catalysed by D-amino-acid oxidase: 125012174.

Compounds on the reference map, across all species
Pyruvate; L-Glutamate; 2-Oxoglutarate; Oxaloacetate; Glycine; L-Alanine; L-Lysine; L-Aspartate; L-Arginine; L-Glutamine; L-Serine; L-Methionine; L-Ornithine; L-Phenylalanine; Acetaldehyde; L-Cysteine; D-Alanine; Putrescine; L-Histidine; L-Proline; Phenylpyruvate; L-Threonine; D-Glutamate; D-Aspartate; 5-Aminopentanoate; 2,5-Dioxopentanoate; D-Ornithine; N-Acetyl-L-glutamate; LL-2,6-Diaminoheptanedioate; meso-2,6-Diaminoheptanedioate; UDP-N-acetylmuramoyl-L-alanyl-D-glutamate; D-Lysine; D-Serine; D-Proline; D-Arginine; D-Cysteine; D-Glutamine; D-Threonine; D-Methionine; D-Alanyl-D-alanine; 5-Amino-2-oxopentanoic acid; Hydroxyproline; 4-Methylthio-2-oxobutanoic acid; Bacitracin; Cadaverine; D-Lombricine; 5-Oxo-D-proline; D-Phenylalanine; N-Phospho-D-lombricine; 6-Amino-2-oxohexanoate; 2-Amino-4-oxopentanoic acid; cis-4-Hydroxy-D-proline; 1-Pyrroline-2-carboxylate; 5-Guanidino-2-oxopentanoate; 5-D-Glutamyl-D-glutamyl-peptide; (2R,4S)-2,4-Diaminopentanoate; O-D-Alanyl-poly(ribitol phosphate); 1-Pyrroline-4-hydroxy-2-carboxylate; D-Alanyl-alanyl-poly(glycerolphosphate); (2R,5S)-2,5-Diaminohexanoate; N-Acetyl-D-phenylalanine; 2-Amino-5-oxohexanoate; Linatine; 2-Oxo-4-hydroxy-5-aminovalerate; Pyrrole-2-carboxylate; D-Histidine; Staphylopine; (2S)-2-Amino-4-{[(1R)-1-carboxy-2-(1H-imidazol-4-yl)ethyl]amino}butanoate; N-Acetyl-D-glutamate

The pathway described above: D-Amino acid metabolism - Mugil cephalus (flathead mullet)
KEGG pathway mcep00470
Class: Metabolism > Metabolism of other amino acids

Related pathways
- Glycolysis / Gluconeogenesis; Citrate cycle (TCA cycle); Alanine, aspartate and glutamate metabolism; Glycine, serine and threonine metabolism; Cysteine and methionine metabolism; Lysine degradation; Arginine and proline metabolism; Histidine metabolism; Phenylalanine metabolism; Pyruvate metabolism
